# Protein homeostasis > autophagy > initiation complex > kinase component ATG1

Organism: Oryza sativa Kitaake
Source: MapMan bin assignment (PLAZA 5.0)

Genes assigned to this bin (3):
- OsKitaake03g019100
- OsKitaake03g123900
- OsKitaake04g317400

Identifier: 19.3.1.1
Parent bin: Protein homeostasis > autophagy > initiation complex
